XMP biosynthesis via de novo pathway in Billgrantia pellis

Class: Purine metabolism. Proteins placed by automatic annotation (unreviewed entries).

Sub-pathway: XMP from IMP
Step 1 of 1: IMP dehydrogenase (EC 1.1.1.205). Genes: guaB (F0A17_12085, A0A7V7FZ85)
  IMP + NAD(+) + H2O = XMP + NADH + H(+) [RHEA:11708]
